Protein lipoylation via endogenous pathway in Kluyveromyces dobzhanskii CBS 2104

Class: Protein modification. Proteins placed by automatic annotation (unreviewed entries).

Sub-pathway: protein N(6)-(lipoyl)lysine from octanoyl-[acyl-carrier-protein]
Step 1 of 2: lipoyl(octanoyl) transferase (EC 2.3.1.181). Genes: KLDO_g2350 (A0A0A8L7F2)
  octanoyl-[ACP] + L-lysyl-[protein] = N(6)-octanoyl-L-lysyl-[protein] + holo-[ACP] + H(+) [RHEA:17665]
Step 2 of 2: lipoyl synthase (EC 2.8.1.8). Genes: KLDO_g3490 (A0A0A8LAZ0)
  [[Fe-S] cluster scaffold protein carrying a second [4Fe-4S](2+) cluster] + N(6)-octanoyl-L-lysyl-[protein] + 2 oxidized [2Fe-2S]-[ferredoxin] + 2 S-adenosyl-L-methionine + 4 H(+) = [[Fe-S] cluster scaffold protein] + N(6)-[(R)-dihydrolipoyl]-L-lysyl-[protein] + 4 Fe(3+) + 2 hydrogen sulfide + 2 5'-deoxyadenosine + 2 L-methionine + 2 reduced [2Fe-2S]-[ferredoxin] [RHEA:16585]
